Platelet calcium homeostasis

Organism: Caenorhabditis elegans
Source: Reactome R-CEL-418360

Inferred computationally, by protein orthology, from the curated human pathway; names of forms and residue numbers follow that pathway's proteins.

Part of: Platelet homeostasis
Child pathways:
- Reduction of cytosolic Ca++ levels
- Elevation of cytosolic Ca2+ levels

PMID: 19422456, 18308196

Participating genes (sub-pathways included) (17): B0563.7, T09B4.4, cal-1, cal-2, cal-3, cal-4, itr-1, mca-1, mca-2, mca-3, ncx-1, ncx-2, pat-10, sca-1, spe-41, tnc-2, trp-1